ADP-L-glycero-beta-D-manno-heptose biosynthesis in Pantoea wallisii

Class: Nucleotide-sugar biosynthesis. Proteins placed by automatic annotation (unreviewed entries).

Sub-pathway: ADP-L-glycero-beta-D-manno-heptose from D-glycero-beta-D-manno-heptose 7-phosphate
Step 3 of 4: D-glycero-beta-D-manno-heptose 1-phosphate adenylyltransferase (EC 2.7.7.70); D-glycero-beta-D-manno-heptose-7-phosphate kinase (EC 2.7.1.167). Genes: hldE (HA48_04010, A0A1X1DCH6)
  D-glycero-beta-D-manno-heptose 1-phosphate + ATP + H(+) = ADP-D-glycero-beta-D-manno-heptose + diphosphate [RHEA:27465]
  D-glycero-beta-D-manno-heptose 7-phosphate + ATP = D-glycero-beta-D-manno-heptose 1,7-bisphosphate + ADP + H(+) [RHEA:27473]
Step 4 of 4: ADP-glyceromanno-heptose 6-epimerase (EC 5.1.3.20). Genes: hldD (HA48_03550, A0A1X1DCY4)
  ADP-D-glycero-beta-D-manno-heptose = ADP-L-glycero-beta-D-manno-heptose [RHEA:17577]
